A KEGG organism pathway
Organism: Tunicatimonas pelagia (Prokaryotes > Bacteria > Bacteroidota > Tunicatimonas)
Projected from a reference pathway through KEGG orthologs, so not all of it need apply to this organism.

## Reactions
- alpha-D-Ribose 1,2-cyclic phosphate 5-phosphate => D-Ribose 1,5-bisphosphate. alpha-D-Ribose 1,2-cyclic phosphate 5-phosphate + H2O <=> D-Ribose 1,5-bisphosphate (R10205, EC 3.1.4.55). Catalysed by phosphoribosyl 1,2-cyclic phosphate phosphodiesterase: P0M28_03120.
- N-Monomethyl-2-aminoethylphosphonate => Phosphonoacetaldehyde. N-Monomethyl-2-aminoethylphosphonate + Oxygen + H2O <=> Phosphonoacetaldehyde + Methylamine + Hydrogen peroxide (R13384, EC 1.5.3.27). Catalysed by 2-(methylaminoethyl)phosphonate oxidase: P0M28_00290.
- (2-Amino-1-hydroxyethyl)phosphonate => Glycine. (2-Amino-1-hydroxyethyl)phosphonate + Oxygen <=> Glycine + Orthophosphate (R10722, EC 1.13.11.78). Catalysed by 2-amino-1-hydroxyethylphosphonate dioxygenase (glycine-forming): P0M28_25685.
- 2-Aminoethylphosphonate => Phosphonoacetaldehyde. 2-Aminoethylphosphonate + Oxygen + H2O <=> Phosphonoacetaldehyde + Ammonia + Hydrogen peroxide (R13389, EC 1.5.3.27). Catalysed by 2-(methylaminoethyl)phosphonate oxidase: P0M28_00290.

The pathway described above: Phosphonate and phosphinate metabolism - Tunicatimonas pelagia
KEGG pathway tpel00440
Class: Metabolism > Metabolism of other amino acids
